Phenylacetate degradation in Microbacterium hydrocarbonoxydans

Class: Aromatic compound metabolism. Proteins placed by automatic annotation (unreviewed entries).

Member: phenylacetate--CoA ligase (EC 6.2.1.30). Genes: SAMN04489807_2764 (A0A1H4PF98)
  2-phenylacetate + ATP + CoA = phenylacetyl-CoA + AMP + diphosphate [RHEA:20956]
